Organism: Sporisorium scitamineum. Proteins placed by automatic annotation (unreviewed entries).

Sub-pathway: acetoacetate from (S)-3-hydroxy-3-methylglutaryl-CoA
Step 1 of 1: hydroxymethylglutaryl-CoA lyase (EC 4.1.3.4). Genes: SSCI76840.1 (A0A0F7S2M0)
  (3S)-3-hydroxy-3-methylglutaryl-CoA = acetoacetate + acetyl-CoA [RHEA:24404]

Pathway: (S)-3-hydroxy-3-methylglutaryl-CoA degradation (metabolic intermediate metabolism) in Sporisorium scitamineum.
